A KEGG organism pathway
Organism: Rhodanobacter thiooxydans (Prokaryotes > Bacteria > other Gammaproteobacteria > Rhodanobacter)
Genes are placed on KEGG's reference pathway by orthology. The organism may not use every step.

## Reactions
  1D-myo-Inositol 3-phosphate => myo-Inositol. 1D-myo-Inositol 3-phosphate + H2O <=> myo-Inositol + Orthophosphate (R01187, EC 3.1.3.25). Catalysed by myo-inositol-1(or 4)-monophosphatase: LRK53_15635.
  Inositol 1-phosphate => myo-Inositol. Inositol 1-phosphate + H2O <=> myo-Inositol + Orthophosphate (R01185, EC 3.1.3.25). Catalysed by myo-inositol-1(or 4)-monophosphatase: LRK53_15635.
  Glycerone phosphate => D-Glyceraldehyde 3-phosphate. D-Glyceraldehyde 3-phosphate <=> Glycerone phosphate (R01015, EC 5.3.1.1). Catalysed by triosephosphate isomerase (TIM): tpiA (LRK53_11495).
  myo-Inositol 4-phosphate => myo-Inositol. myo-Inositol 4-phosphate + H2O <=> myo-Inositol + Orthophosphate (R01186, EC 3.1.3.25). Catalysed by myo-inositol-1(or 4)-monophosphatase: LRK53_15635.

The pathway described above: Inositol phosphate metabolism - Rhodanobacter thiooxydans
KEGG pathway rth00562
Class: Metabolism > Carbohydrate metabolism
